Organism: Glycine max
Source: MapMan bin assignment (PLAZA 5.0)

Plastidial (5):
LOC100815600, LOC100775580, LOC100800190, LOC100791297, LOC100789434

Endoplasmic reticulum (29):
- LOC100817230 (1-acyl-sn-glycerol-3-phosphate acyltransferase 3)
- LOC100804865 (probable 1-acyl-sn-glycerol-3-phosphate acyltransferase 5)
- LOC100814107 (1-acyl-sn-glycerol-3-phosphate acyltransferase 2)
- LOC100808027 (glycerol-3-phosphate acyltransferase 5)
- LOC100794592 (probable glycerol-3-phosphate dehydrogenase [NAD(+)] 1, cytosolic)
- LOC100802716 (glycerol-3-phosphate acyltransferase RAM2)
- Glyma.07G231200
- LOC100784146 (probable 1-acyl-sn-glycerol-3-phosphate acyltransferase 4)
- LOC100808918 (glycerol-3-phosphate 2-O-acyltransferase 6)
- LOC100792858 (1-acyl-sn-glycerol-3-phosphate acyltransferase 2)
- LOC100794544 (glycerol-3-phosphate acyltransferase 9)
- LOC100788698 (glycerol-3-phosphate acyltransferase 5)
- LOC100808657 (probable 1-acyl-sn-glycerol-3-phosphate acyltransferase 4-like)
- LOC100795690 (glycerol-3-phosphate acyltransferase 9)
- LOC100817242 (glycerol-3-phosphate 2-O-acyltransferase 6)
- LOC100797552 (probable glycerol-3-phosphate dehydrogenase [NAD(+)] 1, cytosolic)
- LOC100818246 (glycerol-3-phosphate acyltransferase RAM2)
- LOC100807558 (probable glycerol-3-phosphate dehydrogenase [NAD(+)] 1, cytosolic)
- LOC100796897 (probable glycerol-3-phosphate dehydrogenase [NAD(+)] 1, cytosolic)
- LOC100776240 (glycerol-3-phosphate 2-O-acyltransferase 6)
- LOC100810871 (glycerol-3-phosphate dehydrogenase [NAD(+)] GPDHC1, cytosolic)
- LOC100814885 (probable 1-acyl-sn-glycerol-3-phosphate acyltransferase 5)
- LOC100783292 (probable glycerol-3-phosphate acyltransferase 8)
- LOC100781512 (glycerol-3-phosphate dehydrogenase [NAD(+)] GPDHC1, cytosolic)
- LOC100805704 (1-acyl-sn-glycerol-3-phosphate acyltransferase 2)
- LOC100794137 (probable glycerol-3-phosphate acyltransferase 8)
- LOC100812696 (1-acyl-sn-glycerol-3-phosphate acyltransferase 2)
- LOC100814759 (glycerol-3-phosphate acyltransferase 3-like)
- LOC100795122 (glycerol-3-phosphate 2-O-acyltransferase 6)

Mitochondrial lysophosphatidate (12):
Glyma.03G221350, LOC100776695, LOC100777014, LOC100781133, LOC100786742, LOC100791760, LOC100795639, LOC100801388, LOC100802208, LOC100803875, LOC100809733, LOC100810787

Diacylglycerol kinase (12):
DGK4, DGK2, DGK10, DGK5, DGK6, Glyma.13G302166, DGK12, DGK11, DGK3, DGK7, DGK9, DGK8

Lyso-glycerophospholipid acyltransferase (2):
- LOC100808019 (N-acylphosphatidylethanolamine synthase)
- LOC100810131 (N-acylphosphatidylethanolamine synthase)

MapMan bin: Lipid metabolism > glycerolipid biosynthesis > phosphatidate
Identifier: 5.2.1
Parent bin: Lipid metabolism > glycerolipid biosynthesis
Child terms with annotated genes: Lipid metabolism > glycerolipid biosynthesis > phosphatidate > plastidial phosphatidate biosynthesis (5); Lipid metabolism > glycerolipid biosynthesis > phosphatidate > endoplasmic reticulum phosphatidate biosynthesis (29); Lipid metabolism > glycerolipid biosynthesis > phosphatidate > mitochondrial lysophosphatidate biosynthesis (12); Lipid metabolism > glycerolipid biosynthesis > phosphatidate > diacylglycerol kinase (12); Lipid metabolism > glycerolipid biosynthesis > phosphatidate > lyso-glycerophospholipid acyltransferase (2)
